Organism: Kytococcus aerolatus. Proteins placed by automatic annotation (unreviewed entries).

Sub-pathway: 7,8-dihydroneopterin triphosphate from GTP
Step 1 of 1: GTP cyclohydrolase I (EC 3.5.4.16). Genes: folE (SAMN05445756_2119, A0A212U692)
  GTP + H2O = 7,8-dihydroneopterin 3'-triphosphate + formate + H(+) [RHEA:17473]

Pathway: 7,8-dihydroneopterin triphosphate biosynthesis (cofactor biosynthesis) in Kytococcus aerolatus.
